PpGpp biosynthesis in Alkalibaculum sporogenes

Class: Purine metabolism. Proteins placed by automatic annotation (unreviewed entries).

Sub-pathway: ppGpp from GTP
Step 1 of 2: GTP diphosphokinase (EC 2.7.6.5). Genes: GC105_01995 (A0A6A7K5A8)
  GTP + ATP = guanosine 3'-diphosphate 5'-triphosphate + AMP [RHEA:22088]
